Pathway: Fanconi anemia pathway - Anopheles nili
KEGG pathway anil03460
Organism: Anopheles nili (Eukaryotes > Animals > Insects > Diptera)
The steps and any description are KEGG's general ones. This genome's genes are matched to them by orthology.
Only part of this genome's gene assignments is listed here.
Class: Genetic Information Processing > Replication and repair

Genes:
* spn-A (128730841): DNA repair protein RAD51 [K04482]
* RpA-70 (128731160): replication factor A1 [K07466]
* Mlh1 (128732191): DNA mismatch repair protein MLH1 [K08734]
* mus81 (128723772): crossover junction endonuclease MUS81 [K08991; EC 3.1.22.-]
* mei-9 (128720566): DNA excision repair protein ERCC-4 [K10848; EC 3.1.-.-]
* FANCI (128723942): fanconi anemia group I protein [K10895]
* 128725808: WD repeat-containing protein 48 [K15361]
